Organism: Aphanomyces stellatus. Proteins placed by automatic annotation (unreviewed entries).

Sub-pathway: L-homoserine from L-aspartate
Step 1 of 3: aspartate kinase (EC 2.7.2.4). Genes: Aste57867_10264 (ASTE57867_10264, A0A485KQD8), Aste57867_18164 (ASTE57867_18164, A0A485L9Q4)
  L-aspartate + ATP = 4-phospho-L-aspartate + ADP [RHEA:23776]
Step 1 of 3: aspartate kinase (EC 2.7.2.4); homoserine dehydrogenase (EC 1.1.1.3). Genes: Aste57867_13221 (ASTE57867_13221, A0A485KXV4)
  L-aspartate + ATP = 4-phospho-L-aspartate + ADP [RHEA:23776]
  L-homoserine + NADP(+) = L-aspartate 4-semialdehyde + NADPH + H(+) [RHEA:15761]
Step 2 of 3: aspartate-semialdehyde dehydrogenase (EC 1.2.1.11). Genes: Aste57867_23649 (ASTE57867_23649, A0A485LNL8)
  L-aspartate 4-semialdehyde + phosphate + NADP(+) = 4-phospho-L-aspartate + NADPH + H(+) [RHEA:24284]
Step 3 of 3: homoserine dehydrogenase (EC 1.1.1.3). Genes: Aste57867_23200 (ASTE57867_23200, A0A485LM83)
  L-homoserine + NADP(+) = L-aspartate 4-semialdehyde + NADPH + H(+) [RHEA:15761]

Sub-pathway: L-methionine from L-homocysteine (MetH route)
Step 1 of 1: methionine synthase (EC 2.1.1.13). Genes: Aste57867_10629 (ASTE57867_10629, A0A485KRG4)
  (6S)-5-methyl-5,6,7,8-tetrahydrofolate + L-homocysteine = (6S)-5,6,7,8-tetrahydrofolate + L-methionine [RHEA:11172]

Not placed at a step:
Other members. Genes: Aste57867_13865 (ASTE57867_13865, A0A485L1E4)

Pathway: L-methionine biosynthesis via de novo pathway (amino-acid biosynthesis) in Aphanomyces stellatus.
